# Butanoate metabolism - Enterobacter cancerogenus
KEGG pathway ecan00650
Organism: Enterobacter cancerogenus (Prokaryotes > Bacteria > Enterobacteria > Enterobacter)
Genes are placed on KEGG's reference pathway by orthology. The organism may not use every step.
Class: Metabolism > Carbohydrate metabolism

GABA (gamma-Aminobutyrate) shunt (module M00027, partly present):
(1) L-Glutamate => 4-Aminobutanoate. Reaction R00261. No gene is listed for this step.
(2) 4-Aminobutanoate <=> Succinate semialdehyde. 4-Aminobutanoate + 2-Oxoglutarate <=> Succinate semialdehyde + L-Glutamate (R01648, EC 2.6.1.19). Catalysed by 4-aminobutyrate aminotransferase: CWI88_14380, CWI88_21260.
(3) Succinate semialdehyde => Succinate. Succinate semialdehyde + NAD+ + H2O <=> Succinate + NADH + H+ (R00713, EC 1.2.1.16, 1.2.1.24). Catalysed by succinate-semialdehyde dehydrogenase / glutarate-semialdehyde dehydrogenase: gabD (CWI88_02200), CWI88_19335; succinate-semialdehyde dehydrogenase: CWI88_11650. Alternatively: Succinate semialdehyde + NADP+ + H2O <=> Succinate + NADPH + H+ (R00714, EC 1.2.1.16, 1.2.1.79). Catalysed by succinate-semialdehyde dehydrogenase / glutarate-semialdehyde dehydrogenase: gabD, CWI88_19335; succinate-semialdehyde dehydrogenase: CWI88_11650.

Further reactions:
- Acetyl-CoA <=> Acetoacetyl-CoA. 2 Acetyl-CoA <=> CoA + Acetoacetyl-CoA (R00238, EC 2.3.1.9). Catalysed by acetyl-CoA C-acetyltransferase: CWI88_04210.
- Succinate <=> Fumarate. Quinone + Succinate <=> Hydroquinone + Fumarate (R02164, EC 1.3.5.1). Catalysed by succinate dehydrogenase flavoprotein subunit: CWI88_15845; succinate dehydrogenase iron-sulfur subunit: sdhB (CWI88_15840); succinate dehydrogenase cytochrome b subunit: sdhC (CWI88_15855); succinate dehydrogenase membrane anchor subunit: sdhD (CWI88_15850); succinate dehydrogenase flavoprotein subunit: CWI88_20255; succinate dehydrogenase iron-sulfur subunit: CWI88_20260; succinate dehydrogenase subunit C: CWI88_20265; succinate dehydrogenase subunit D: CWI88_20270.
- Pyruvate => Acetyl-CoA. Acetyl-CoA + Formate <=> CoA + Pyruvate (R00212, EC 2.3.1.54). Catalysed by formate C-acetyltransferase: pflB (CWI88_02860), pflB (CWI88_14695).
- Pyruvate => (S)-2-Acetolactate. (S)-2-Acetolactate + CO2 <=> 2 Pyruvate (R00226, EC 2.2.1.6). Catalysed by acetolactate synthase I/II/III large subunit: ilvB (CWI88_00140), CWI88_03920, alsS (CWI88_16640), CWI88_18575, CWI88_22040; acetolactate synthase I/III small subunit: CWI88_00145, CWI88_18570; acetolactate synthase II small subunit: CWI88_22035.
- (S)-2-Acetolactate => (R)-Acetoin. (S)-2-Acetolactate <=> (R)-Acetoin + CO2 (R02948, EC 4.1.1.5). Catalysed by acetolactate decarboxylase: budA (CWI88_16645).
- (R)-Acetoin <=> (R,R)-Butane-2,3-diol. (R,R)-Butane-2,3-diol + NAD+ <=> (R)-Acetoin + NADH + H+ (R02946, EC 1.1.1.4). Catalysed by meso-butanediol dehydrogenase / (S,S)-butanediol dehydrogenase / diacetyl reductase: CWI88_16635.
- Diacetyl => (R)-Acetoin. (R)-Acetoin + NAD+ <=> Diacetyl + NADH + H+ (R02855, EC 1.1.1.303). Catalysed by meso-butanediol dehydrogenase / (S,S)-butanediol dehydrogenase / diacetyl reductase: CWI88_16635.
- Diacetyl => (S)-Acetoin. Diacetyl + NADH + H+ <=> (S)-Acetoin + NAD+ (R09078, EC 1.1.1.304). Catalysed by meso-butanediol dehydrogenase / (S,S)-butanediol dehydrogenase / diacetyl reductase: CWI88_16635.
- (S)-Acetoin <=> (S,S)-Butane-2,3-diol. (S,S)-Butane-2,3-diol + NAD+ <=> (S)-Acetoin + NADH + H+ (R03707, EC 1.1.1.76). Catalysed by meso-butanediol dehydrogenase / (S,S)-butanediol dehydrogenase / diacetyl reductase: CWI88_16635.
- Pyruvate => Acetyl-CoA. 2 Reduced ferredoxin + Acetyl-CoA + CO2 + 2 H+ <=> 2 Oxidized ferredoxin + Pyruvate + CoA (R01196, EC 1.2.7.1). Catalysed by pyruvate-ferredoxin/flavodoxin oxidoreductase: nifJ (CWI88_10945).
- Butanal => Butanoyl-CoA. Butanal + CoA + NAD+ <=> Butanoyl-CoA + NADH + H+ (R01172, EC 1.2.1.10). Catalysed by acetaldehyde dehydrogenase / alcohol dehydrogenase: CWI88_09760.
- Crotonoyl-CoA <=> (S)-3-Hydroxybutanoyl-CoA. (S)-3-Hydroxybutanoyl-CoA <=> Crotonoyl-CoA + H2O (R03026, EC 4.2.1.17). Catalysed by enoyl-CoA hydratase: CWI88_12205; 3-hydroxyacyl-CoA dehydrogenase / enoyl-CoA hydratase / 3-hydroxybutyryl-CoA epimerase: fadJ (CWI88_06520); 3-hydroxyacyl-CoA dehydrogenase / enoyl-CoA hydratase / 3-hydroxybutyryl-CoA epimerase / enoyl-CoA isomerase: fadB (CWI88_21650).
- (S)-3-Hydroxybutanoyl-CoA <=> Acetoacetyl-CoA. (S)-3-Hydroxybutanoyl-CoA + NAD+ <=> Acetoacetyl-CoA + NADH + H+ (R01975, EC 1.1.1.35). Catalysed by 3-hydroxyacyl-CoA dehydrogenase / enoyl-CoA hydratase / 3-hydroxybutyryl-CoA epimerase: fadJ; 3-hydroxyacyl-CoA dehydrogenase / enoyl-CoA hydratase / 3-hydroxybutyryl-CoA epimerase / enoyl-CoA isomerase: fadB.
- (S)-3-Hydroxybutanoyl-CoA <=> Acetoacetyl-CoA. (S)-3-Hydroxybutanoyl-CoA + NADP+ <=> Acetoacetyl-CoA + NADPH + H+ (R01976, EC 1.1.1.157). Catalysed by 3-hydroxybutyryl-CoA dehydrogenase: paaC (CWI88_12195).
- (S)-3-Hydroxybutanoyl-CoA <=> (R)-3-Hydroxybutanoyl-CoA (R03276, EC 5.1.2.3). Catalysed by 3-hydroxyacyl-CoA dehydrogenase / enoyl-CoA hydratase / 3-hydroxybutyryl-CoA epimerase: fadJ; 3-hydroxyacyl-CoA dehydrogenase / enoyl-CoA hydratase / 3-hydroxybutyryl-CoA epimerase / enoyl-CoA isomerase: fadB.
- 4-Hydroxybutanoic acid <=> Succinate semialdehyde. 4-Hydroxybutanoic acid + NAD+ <=> Succinate semialdehyde + NADH + H+ (R01644, EC 1.1.1.61). Catalysed by 4-hydroxybutyrate dehydrogenase / sulfolactaldehyde 3-reductase: CWI88_22490.
- meso-2,3-Butanediol <=> (R)-Acetoin. meso-2,3-Butanediol + NAD+ <=> (R)-Acetoin + NADH + H+ (R10505, EC 1.1.1.-). Catalysed by meso-butanediol dehydrogenase / (S,S)-butanediol dehydrogenase / diacetyl reductase: CWI88_16635.
